Cell cycle organisation > organellar DNA replication > DNA recombination
Carica papaya, MapMan bin assignment (PLAZA 5.0)

Identifier: 13.5.7
Parent bin: Cell cycle organisation > organellar DNA replication
Child terms with annotated genes: Cell cycle organisation > organellar DNA replication > DNA recombination > recombination mediator (Whirly) (2); Cell cycle organisation > organellar DNA replication > DNA recombination > recombination mediator (RAD52) (2); Cell cycle organisation > organellar DNA replication > DNA recombination > Holliday junction resolvase (MOC1) (1)

Cell cycle organisation > organellar DNA replication > DNA recombination > recombination mediator (Whirly) (2):
Cpa.g.sc249.9 Cpa.g.sc1007.4

Cell cycle organisation > organellar DNA replication > DNA recombination > recombination mediator (RAD52) (2):
Cpa.g.sc125.35, Cpa.g.sc249.14

Cell cycle organisation > organellar DNA replication > DNA recombination > Holliday junction resolvase (MOC1) (1):
Cpa.g.sc34.182
